Pathway: Glyoxylate and dicarboxylate metabolism - Thermoproteus tenax
KEGG pathway ttn00630
Organism: Thermoproteus tenax (Prokaryotes > Archaea > Thermoproteota > Thermoproteus)
The steps and any description are KEGG's general ones. This genome's genes are matched to them by orthology.
Class: Metabolism > Carbohydrate metabolism

[Glyoxylate cycle (module M00012, partly present)]
1. Acetyl-CoA + Oxaloacetate <=> Citrate. Citrate + CoA <=> Acetyl-CoA + H2O + Oxaloacetate (R00351, EC 2.3.3.1, 2.3.3.5). Catalysed by citrate synthase: cis1 (TTX_0497), cis2 (TTX_1513).
2. Citrate <=> cis-Aconitate. Citrate <=> cis-Aconitate + H2O (R01325, EC 4.2.1.3). Catalysed by aconitate hydratase: acn (TTX_0493).
3. cis-Aconitate <=> Isocitrate. Isocitrate <=> cis-Aconitate + H2O (R01900, EC 4.2.1.3). Catalysed by aconitate hydratase: acn.
4. Isocitrate => Glyoxylate. Reaction R00479. No gene is listed for this step.
5. Acetyl-CoA + Glyoxylate <=> (S)-Malate. (S)-Malate + CoA <=> Acetyl-CoA + H2O + Glyoxylate (R00472, EC 2.3.3.9). Catalysed by malate synthase: glcB (TTX_1316).
6. (S)-Malate <=> Oxaloacetate. (S)-Malate + NAD+ <=> Oxaloacetate + NADH + H+ (R00342, EC 1.1.1.37). Catalysed by malate dehydrogenase: mdh (TTX_1427).

[Further reactions]
  Acetyl-CoA => Acetoacetyl-CoA. 2 Acetyl-CoA <=> CoA + Acetoacetyl-CoA (R00238, EC 2.3.1.9). Catalysed by acetyl-CoA C-acetyltransferase: acaB (TTX_0172), acaB-1 (TTX_0566), acaB-2 (TTX_0567), TTX_0886, acaB (TTX_1023), acaB (TTX_1111).
  2-Phosphoglycolate => Glycolate. 2-Phosphoglycolate + H2O <=> Glycolate + Orthophosphate (R01334, EC 3.1.3.18). Catalysed by phosphoglycolate phosphatase: TTX_0727.
  Glycolate + Oxygen <=> Glyoxylate + Hydrogen peroxide (R00475, EC 1.1.3.15). Catalysed by glycolate dehydrogenase FAD-linked subunit: TTX_0794, dld (TTX_1317).
  Glyoxylate + L-Glutamate => 2-Oxoglutarate + Glycine. Glycine + 2-Oxoglutarate <=> Glyoxylate + L-Glutamate (R00372, EC 2.6.1.-). Catalysed by 2-aminoadipate transaminase: TTX_0923.
  Glyoxylate => Glycine. L-Alanine + Glyoxylate <=> Pyruvate + Glycine (R00369, EC 2.6.1.-). Catalysed by 2-aminoadipate transaminase: TTX_0923.
  Glycine => L-Serine. 5,10-Methylenetetrahydrofolate + Glycine + H2O <=> Tetrahydrofolate + L-Serine (R00945, EC 2.1.2.1). Catalysed by glycine hydroxymethyltransferase: TTX_1905.
  Hydroxypyruvate => D-Glycerate. D-Glycerate + NAD+ <=> Hydroxypyruvate + NADH + H+ (R01388, EC 1.1.1.26). Catalysed by glyoxylate reductase: TTX_1013.
  Glycine => Ammonia. Glycine + Tetrahydrofolate + NAD+ <=> 5,10-Methylenetetrahydrofolate + Ammonia + CO2 + NADH + H+ (R01221, EC 1.4.1.27). Catalysed by dihydrolipoyl dehydrogenase: lpd-1 (TTX_0334).
  Formate <=> CO2. Formate + NAD+ <=> H+ + CO2 + NADH (R00519, EC 1.17.1.9). Catalysed by formate dehydrogenase major subunit: fdhA (TTX_1203), fdhA (TTX_1269); formate dehydrogenase iron-sulfur subunit: fdhB (TTX_1202); formate dehydrogenase subunit gamma: fdhZ (TTX_1201).
  Glycolate => Glyoxylate. Glycolate + Acceptor <=> Glyoxylate + Reduced acceptor (R00476, EC 1.1.99.14). Catalysed by glycolate dehydrogenase FAD-linked subunit: TTX_0794, dld.
  Glycolate <=> Glyoxylate. Glycolate + NAD+ <=> Glyoxylate + NADH + H+ (R00717, EC 1.1.1.26). Catalysed by glyoxylate reductase: TTX_1013.
  L-Glutamate => L-Glutamine. ATP + L-Glutamate + Ammonia <=> ADP + Orthophosphate + L-Glutamine (R00253, EC 6.3.1.2). Catalysed by glutamine synthetase: glnA (TTX_0627).
  D-Glycerate => 2-Phospho-D-glycerate. D-Glycerate + ATP <=> 2-Phospho-D-glycerate + ADP (R08572, EC 2.7.1.165). Catalysed by glycerate 2-kinase: garK (TTX_0788).
  Acetate => Acetyl-CoA. ATP + Acetate + CoA <=> AMP + Diphosphate + Acetyl-CoA (R00235, EC 6.2.1.1). Catalysed by acetyl-CoA synthetase: acs (TTX_0277), acs (TTX_0565), acs-2 (TTX_1117), acs (TTX_1437), acs-2 (TTX_1760).
